N(7)-methylguanine-tRNA biosynthesis in Aspergillus indologenus CBS 114.80

Class: tRNA modification. Proteins placed by automatic annotation (unreviewed entries).

Member: tRNA (guanine(46)-N(7))-methyltransferase (EC 2.1.1.33). Genes: TRM8 (BP00DRAFT_494236, A0A2V5JC86)
  guanosine(46) in tRNA + S-adenosyl-L-methionine = N(7)-methylguanosine(46) in tRNA + S-adenosyl-L-homocysteine [RHEA:42708]
Other members. Genes: BP00DRAFT_499151 (A0A2V5HN35)
